Organism: Thermoflexus hugenholtzii JAD2. Proteins placed by automatic annotation (unreviewed entries).

Sub-pathway: glycine from L-serine
Step 1 of 1: glycine hydroxymethyltransferase (EC 2.1.2.1). Genes: glyA (SAMN02746019_00015360, A0A212RAJ8)
  (6R)-5,10-methylene-5,6,7,8-tetrahydrofolate + glycine + H2O = (6S)-5,6,7,8-tetrahydrofolate + L-serine [RHEA:15481]

Pathway: glycine biosynthesis (amino-acid biosynthesis) in Thermoflexus hugenholtzii JAD2.
